# Lipoic acid metabolism - Brachybacterium avium
KEGG pathway brv00785
Organism: Brachybacterium avium (Prokaryotes > Bacteria > Actinomycetota > Brachybacterium)
Projected from a reference pathway through KEGG orthologs, so not all of it need apply to this organism.
Only part of this genome's gene assignments is listed here.
Class: Metabolism > Metabolism of cofactors and vitamins

[Pyruvate oxidation, pyruvate => acetyl-CoA (module M00307, complete in this genome)]
(1) Pyruvate + Thiamin diphosphate => 2-(alpha-Hydroxyethyl)thiamine diphosphate. Pyruvate + Thiamin diphosphate <=> 2-(alpha-Hydroxyethyl)thiamine diphosphate + CO2 (R00014, EC 1.2.4.1). Catalysed by pyruvate dehydrogenase E1 component: aceE (CFK39_00885), aceE (CFK39_12185).
(2) 2-(alpha-Hydroxyethyl)thiamine diphosphate + Enzyme N6-(lipoyl)lysine <=> [Dihydrolipoyllysine-residue acetyltransferase] S-acetyldihydrolipoyllysine + Thiamin diphosphate (R03270, EC 1.2.4.1). Catalysed by pyruvate dehydrogenase E1 component: aceE.
(3) [Dihydrolipoyllysine-residue acetyltransferase] S-acetyldihydrolipoyllysine => Acetyl-CoA + Enzyme N6-(dihydrolipoyl)lysine. Acetyl-CoA + Enzyme N6-(dihydrolipoyl)lysine <=> CoA + [Dihydrolipoyllysine-residue acetyltransferase] S-acetyldihydrolipoyllysine (R02569, EC 2.3.1.12). Catalysed by pyruvate dehydrogenase E2 component (dihydrolipoyllysine-residue acetyltransferase): sucB (CFK39_00740).
  Alternative to steps 1-3: Pyruvate => Acetyl-CoA. Pyruvate + CoA + NAD+ <=> Acetyl-CoA + CO2 + NADH + H+ (R00209, EC 1.2.1.104). Catalysed by pyruvate dehydrogenase E1 component: aceE; dihydrolipoyl dehydrogenase: lpdA (CFK39_00735); pyruvate dehydrogenase E2 component (dihydrolipoyllysine-residue acetyltransferase): sucB.
(4) Enzyme N6-(dihydrolipoyl)lysine <=> Enzyme N6-(lipoyl)lysine. Enzyme N6-(dihydrolipoyl)lysine + NAD+ <=> Enzyme N6-(lipoyl)lysine + NADH + H+ (R07618, EC 1.8.1.4). Catalysed by dihydrolipoyl dehydrogenase: lpdA.

[Glycine cleavage system (module M00621, complete in this genome)]
(1) Glycine + Lipoylprotein <=> [Protein]-S8-aminomethyldihydrolipoyllysine + CO2 (R03425, EC 1.4.4.2). Catalysed by glycine cleavage system P protein (glycine dehydrogenase): gcvP (CFK39_14155).
(2) [Protein]-S8-aminomethyldihydrolipoyllysine + Tetrahydrofolate <=> Dihydrolipoylprotein + 5,10-Methylenetetrahydrofolate + Ammonia (R04125, EC 2.1.2.10). Catalysed by glycine cleavage system T protein (aminomethyltransferase): gcvT (CFK39_14145).
(3) Dihydrolipoylprotein <=> Lipoylprotein. Dihydrolipoylprotein + NAD+ <=> Lipoylprotein + NADH + H+ (R03815, EC 1.8.1.4). Catalysed by dihydrolipoyl dehydrogenase: lpdA.
(4) From the substrate of step 2: Glycine + Tetrahydrofolate => Ammonia + 5,10-Methylenetetrahydrofolate. Glycine + Tetrahydrofolate + NAD+ <=> 5,10-Methylenetetrahydrofolate + Ammonia + CO2 + NADH + H+ (R01221, EC 1.4.1.27). Catalysed by glycine cleavage system P protein (glycine dehydrogenase): gcvP; dihydrolipoyl dehydrogenase: lpdA; glycine cleavage system T protein (aminomethyltransferase): gcvT; glycine cleavage system H protein: gcvH (CFK39_14150).

[Lipoic acid biosynthesis, plants and bacteria, octanoyl-ACP => dihydrolipoyl-E2/H (module M00881, complete in this genome)]
(1) Octanoyl-[acp] => [Lipoyl-carrier protein E2]-N6-octanoyl-L-lysine. Reaction R12427.
(2) [Lipoyl-carrier protein E2]-N6-octanoyl-L-lysine => Enzyme N6-(dihydrolipoyl)lysine. [Lipoyl-carrier protein E2]-N6-octanoyl-L-lysine + [Fe-S] cluster scaffold protein carrying a [4Fe-4S]2+ cluster + 2 S-Adenosyl-L-methionine + 2 Reduced [2Fe-2S] ferredoxin + 8 H+ <=> Enzyme N6-(dihydrolipoyl)lysine + [Fe-S] cluster scaffold protein + 2 Hydrogen sulfide + 4 Fe2+ + 2 L-Methionine + 2 5'-Deoxyadenosine + 2 Oxidized [2Fe-2S] ferredoxin (R12423, EC 2.8.1.8). Catalysed by lipoyl synthase: lipA (CFK39_00755).
(3) From the substrate of step 1: Octanoyl-[acp] => [Glycine cleavage system H]-N6-octanoyl-L-lysine. Reaction R12428.
(4) [Glycine cleavage system H]-N6-octanoyl-L-lysine => Dihydrolipoylprotein. [Glycine cleavage system H]-N6-octanoyl-L-lysine + [Fe-S] cluster scaffold protein carrying a [4Fe-4S]2+ cluster + 2 S-Adenosyl-L-methionine + 2 Reduced [2Fe-2S] ferredoxin + 8 H+ <=> Dihydrolipoylprotein + [Fe-S] cluster scaffold protein + 2 Hydrogen sulfide + 4 Fe2+ + 2 L-Methionine + 2 5'-Deoxyadenosine + 2 Oxidized [2Fe-2S] ferredoxin (R12424, EC 2.8.1.8). Catalysed by lipoyl synthase: lipA.

[Further reactions]
  Links Thiamin diphosphate + 3-Methyl-2-oxobutanoic acid and 2-Methyl-1-hydroxypropyl-ThPP. 3-Methyl-2-oxobutanoic acid + Thiamin diphosphate <=> 2-Methyl-1-hydroxypropyl-ThPP + CO2 (R07599, EC 1.2.4.4). Catalysed by 2-oxoisovalerate dehydrogenase E1 component subunit beta: CFK39_08460.
  Links 2-Methyl-1-hydroxypropyl-ThPP + Enzyme N6-(lipoyl)lysine and Thiamin diphosphate + [Dihydrolipoyllysine-residue (2-methylpropanoyl)transferase] S-(2-methylpropanoyl)dihydrolipoyllysine. 2-Methyl-1-hydroxypropyl-ThPP + Enzyme N6-(lipoyl)lysine <=> [Dihydrolipoyllysine-residue (2-methylpropanoyl)transferase] S-(2-methylpropanoyl)dihydrolipoyllysine + Thiamin diphosphate (R07600, EC 1.2.4.4). Catalysed by 2-oxoisovalerate dehydrogenase E1 component subunit beta: CFK39_08460.
  Links Thiamin diphosphate + 4-Methyl-2-oxopentanoate and 3-Methyl-1-hydroxybutyl-ThPP. 4-Methyl-2-oxopentanoate + Thiamin diphosphate <=> 3-Methyl-1-hydroxybutyl-ThPP + CO2 (R07601, EC 1.2.4.4). Catalysed by 2-oxoisovalerate dehydrogenase E1 component subunit beta: CFK39_08460.
  Links 3-Methyl-1-hydroxybutyl-ThPP + Enzyme N6-(lipoyl)lysine and Thiamin diphosphate + [Dihydrolipoyllysine-residue (2-methylpropanoyl)transferase] S-(3-methylbutanoyl)dihydrolipoyllysine. 3-Methyl-1-hydroxybutyl-ThPP + Enzyme N6-(lipoyl)lysine <=> [Dihydrolipoyllysine-residue (2-methylpropanoyl)transferase] S-(3-methylbutanoyl)dihydrolipoyllysine + Thiamin diphosphate (R07602, EC 1.2.4.4). Catalysed by 2-oxoisovalerate dehydrogenase E1 component subunit beta: CFK39_08460.
  Links Thiamin diphosphate + (S)-3-Methyl-2-oxopentanoic acid and 2-Methyl-1-hydroxybutyl-ThPP. (S)-3-Methyl-2-oxopentanoic acid + Thiamin diphosphate <=> 2-Methyl-1-hydroxybutyl-ThPP + CO2 (R07603, EC 1.2.4.4). Catalysed by 2-oxoisovalerate dehydrogenase E1 component subunit beta: CFK39_08460.
  Links 2-Methyl-1-hydroxybutyl-ThPP + Enzyme N6-(lipoyl)lysine and Thiamin diphosphate + [Dihydrolipoyllysine-residue (2-methylpropanoyl)transferase] S-(2-methylbutanoyl)dihydrolipoyllysine. 2-Methyl-1-hydroxybutyl-ThPP + Enzyme N6-(lipoyl)lysine <=> [Dihydrolipoyllysine-residue (2-methylpropanoyl)transferase] S-(2-methylbutanoyl)dihydrolipoyllysine + Thiamin diphosphate (R07604, EC 1.2.4.4). Catalysed by 2-oxoisovalerate dehydrogenase E1 component subunit beta: CFK39_08460.

[Modules complete in this genome]
  Glycine cleavage system (M00621)
  Pyruvate oxidation, pyruvate => acetyl-CoA (M00307)
  Lipoic acid biosynthesis, plants and bacteria, octanoyl-ACP => dihydrolipoyl-E2/H (M00881)
